L-isoleucine biosynthesis in Digitaria exilis

Class: Amino-acid biosynthesis. Proteins placed by automatic annotation (unreviewed entries).

Sub-pathway: 2-oxobutanoate from L-threonine
Step 1 of 1: threonine ammonia-lyase (EC 4.3.1.19). Genes: HU200_048245 (A0A835AVV3), HU200_014563 (A0A835FC43)
  L-threonine = 2-oxobutanoate + NH4(+) [RHEA:22108]

Sub-pathway: L-isoleucine from 2-oxobutanoate
Step 1 of 4: acetolactate synthase (EC 2.2.1.6). Genes: HU200_041874 (A0A835B6B9), HU200_043590 (A0A835EHA3)
  2 pyruvate + H(+) = (2S)-2-acetolactate + CO2 [RHEA:25249]
Step 2 of 4: ketol-acid reductoisomerase (NADP(+)) (EC 1.1.1.86); ketol-acid reductoisomerase [NAD(P)(+)] (EC 1.1.1.383). Genes: HU200_047353 (A0A835EA88), HU200_019232 (A0A835F2T6)
  (2R)-2,3-dihydroxy-3-methylbutanoate + NADP(+) = (2S)-2-acetolactate + NADPH + H(+) [RHEA:22068]
  (2R,3R)-2,3-dihydroxy-3-methylpentanoate + NADP(+) = (S)-2-ethyl-2-hydroxy-3-oxobutanoate + NADPH + H(+) [RHEA:13493]
Step 3 of 4: dihydroxy-acid dehydratase (EC 4.2.1.9). Genes: HU200_062147 (A0A835ABV9), HU200_011800 (A0A835FGN3)
  (2R,3R)-2,3-dihydroxy-3-methylpentanoate = (S)-3-methyl-2-oxopentanoate + H2O [RHEA:27694]
  (2R)-2,3-dihydroxy-3-methylbutanoate = 3-methyl-2-oxobutanoate + H2O [RHEA:24809]

Not placed at a step:
Other members. Genes: HU200_036739 (A0A835BFJ2), HU200_026420 (A0A835BYJ7), HU200_062293 (A0A835DXB3), HU200_039151 (A0A835EG76), HU200_029367 (A0A835EPG5), HU200_016686 (A0A835F7I6)
